Biotin metabolism - Enterobacter hormaechei subsp. hormaechei
KEGG pathway eclz00780
Organism: Enterobacter hormaechei subsp. hormaechei (Prokaryotes > Bacteria > Enterobacteria > Enterobacter)
Derived from the reference map by orthology, which does not show that the pathway is active here.
Class: Metabolism > Metabolism of cofactors and vitamins

Biotin (vitamin H or vitamin B7) is the essential cofactor of biotin-dependent carboxylases, such as pyruvate carboxylase and acetyl-CoA carboxylase. Mammals cannot synthesize biotin, while in bacteria, fungi, and plants it is synthesized from pimelate thioester through different pathways. In E. coli and many organisms, pimelate thioester is derived from malonyl-ACP. The pathway starts with the methylation to malonyl-ACP methyl ester, followed by the fatty acid chain elongation cycle to form pimeloyl-ACP methyl ester, which is then demethylated to form pimeloyl-ACP. Pimeloyl-ACP is converted to biotin through the final four steps in the biotin bicyclic ring assembly, which are conserved among biotin-producing organisms. In B. subtilis, biotin is derived from pimeloyl-ACP formed by oxidative cleavage of long-chain acyl-ACPs. Some bacteria synthesize biotin from pimeloyl-CoA derived from pimelate. Biotin is covalently attached to biotin-dependent carboxylase by biotin protein ligase, also known as holocarboxylase synthase in mammals, to form an active holocarboxylase. After degradation of the biotinylated carboxylase into biocytin, it is further degraded by biotinidase to release free biotin, which is recycled in holocarboxylase synthesis. Biotin is catabolized by beta-oxidation of the valeric acid side chain or oxidation of sulfur in the heterocyclic ring.

[Pimeloyl-ACP biosynthesis, BioC-BioH pathway, malonyl-ACP => pimeloyl-ACP (module M00572, complete in this genome)]
(1) Malonyl-[acyl-carrier protein] => Malonyl-[acp] methyl ester. S-Adenosyl-L-methionine + Malonyl-[acyl-carrier protein] <=> S-Adenosyl-L-homocysteine + Malonyl-[acp] methyl ester (R09543, EC 2.1.1.197). Catalysed by malonyl-CoA O-methyltransferase: LI64_07015.
(2) Malonyl-[acp] methyl ester => 3-Ketoglutaryl-[acp] methyl ester. Malonyl-[acp] methyl ester + Malonyl-[acyl-carrier protein] <=> 3-Ketoglutaryl-[acp] methyl ester + CO2 + Acyl-carrier protein (R10115, EC 2.3.1.179, 2.3.1.41). Catalysed by 3-oxoacyl-[acyl-carrier-protein] synthase I: LI64_14990, LI64_20465; 3-oxoacyl-[acyl-carrier-protein] synthase II: LI64_08610, LI64_20480.
(3) 3-Ketoglutaryl-[acp] methyl ester => 3-Hydroxyglutaryl-[acp] methyl ester. 3-Ketoglutaryl-[acp] methyl ester + NADPH + H+ <=> 3-Hydroxyglutaryl-[acp] methyl ester + NADP+ (R10116, EC 1.1.1.100). Catalysed by 3-oxoacyl-[acyl-carrier protein] reductase: LI64_06220, fabG (LI64_08600), LI64_15485, fabG (LI64_20475).
(4) 3-Hydroxyglutaryl-[acp] methyl ester => Enoylglutaryl-[acp] methyl ester. 3-Hydroxyglutaryl-[acp] methyl ester <=> Enoylglutaryl-[acp] methyl ester + H2O (R10117, EC 4.2.1.59). Catalysed by 3-hydroxyacyl-[acyl-carrier-protein] dehydratase: LI64_04300.
(5) Enoylglutaryl-[acp] methyl ester => Glutaryl-[acp] methyl ester. Enoylglutaryl-[acp] methyl ester + NADPH + H+ <=> Glutaryl-[acp] methyl ester + NADP+ (R10118, EC 1.3.1.10). Catalysed by enoyl-[acyl-carrier protein] reductase I: LI64_11950.
(6) Glutaryl-[acp] methyl ester => 3-Ketopimeloyl-[acp] methyl ester. Glutaryl-[acp] methyl ester + Malonyl-[acyl-carrier protein] <=> 3-Ketopimeloyl-[acp] methyl ester + CO2 + Acyl-carrier protein (R10119, EC 2.3.1.179, 2.3.1.41). Catalysed by 3-oxoacyl-[acyl-carrier-protein] synthase I: LI64_14990, LI64_20465; 3-oxoacyl-[acyl-carrier-protein] synthase II: LI64_08610, LI64_20480.
(7) 3-Ketopimeloyl-[acp] methyl ester => 3-Hydroxypimeloyl-[acp] methyl ester. 3-Ketopimeloyl-[acp] methyl ester + NADPH + H+ <=> 3-Hydroxypimeloyl-[acp] methyl ester + NADP+ (R10120, EC 1.1.1.100). Catalysed by 3-oxoacyl-[acyl-carrier protein] reductase: LI64_06220, fabG, LI64_15485.
(8) 3-Hydroxypimeloyl-[acp] methyl ester => Enoylpimeloyl-[acp] methyl ester. 3-Hydroxypimeloyl-[acp] methyl ester <=> Enoylpimeloyl-[acp] methyl ester + H2O (R10121, EC 4.2.1.59). Catalysed by 3-hydroxyacyl-[acyl-carrier-protein] dehydratase: LI64_04300.
(9) Enoylpimeloyl-[acp] methyl ester => Pimeloyl-[acyl-carrier protein] methyl ester. Enoylpimeloyl-[acp] methyl ester + NADPH + H+ <=> Pimeloyl-[acyl-carrier protein] methyl ester + NADP+ (R10122, EC 1.3.1.10). Catalysed by enoyl-[acyl-carrier protein] reductase I: LI64_11950.
(10) Pimeloyl-[acyl-carrier protein] methyl ester => Pimeloyl-[acyl-carrier protein]. Pimeloyl-[acyl-carrier protein] methyl ester + H2O <=> Pimeloyl-[acyl-carrier protein] + Methanol (R09725, EC 3.1.1.85). Catalysed by pimeloyl-[acyl-carrier protein] methyl ester esterase: LI64_20110.

[Biotin biosynthesis, pimeloyl-ACP/CoA => biotin (module M00123, complete in this genome)]
(1) Pimeloyl-[acyl-carrier protein] => 8-Amino-7-oxononanoate. Pimeloyl-[acyl-carrier protein] + L-Alanine <=> 8-Amino-7-oxononanoate + Acyl-carrier protein + CO2 (R10124, EC 2.3.1.47). Catalysed by 8-amino-7-oxononanoate synthase: LI64_07010.
(2) New starting compound: Pimeloyl-CoA => 8-Amino-7-oxononanoate. Pimeloyl-CoA + L-Alanine <=> 8-Amino-7-oxononanoate + CoA + CO2 (R03210, EC 2.3.1.47). Catalysed by 8-amino-7-oxononanoate synthase: LI64_07010.
(3) 8-Amino-7-oxononanoate => 7,8-Diaminononanoate. S-Adenosyl-L-methionine + 8-Amino-7-oxononanoate <=> S-Adenosyl-4-methylthio-2-oxobutanoate + 7,8-Diaminononanoate (R03231, EC 2.6.1.62). Catalysed by adenosylmethionine---8-amino-7-oxononanoate aminotransferase: LI64_07000.
(4) 7,8-Diaminononanoate => Dethiobiotin. ATP + 7,8-Diaminononanoate + CO2 <=> ADP + Orthophosphate + Dethiobiotin (R03182, EC 6.3.3.3). Catalysed by dethiobiotin synthetase: bioD (LI64_07020), LI64_10065.
(5) Dethiobiotin => Biotin. Dethiobiotin + Sulfur donor + 2 S-Adenosyl-L-methionine + 2 e- + 2 H+ <=> Biotin + 2 L-Methionine + 2 5'-Deoxyadenosine (R01078, EC 2.8.1.6). Catalysed by biotin synthase: LI64_07005.

[Further reactions]
- 8-Amino-7-(carboxyamino)nonanoate => Dethiobiotin. 8-Amino-7-(carboxyamino)nonanoate + ATP <=> Dethiobiotin + ADP + Orthophosphate (R12934, EC 6.3.3.3). Catalysed by dethiobiotin synthetase: bioD, LI64_10065.
- Biotin => Biotinyl-5'-AMP. ATP + Biotin <=> Diphosphate + Biotinyl-5'-AMP (R01074, EC 6.3.4.15). Catalysed by BirA family transcriptional regulator, biotin operon repressor / biotin---[acetyl-CoA-carboxylase] ligase: LI64_20860.
- Biotinyl-5'-AMP => Holo-[carboxylase]. Biotinyl-5'-AMP + Apo-[carboxylase] <=> AMP + Holo-[carboxylase] (R05145, EC 6.3.4.15). Catalysed by BirA family transcriptional regulator, biotin operon repressor / biotin---[acetyl-CoA-carboxylase] ligase: LI64_20860.
- Biotin sulfoxide => Biotin. Biotin sulfoxide + NADPH + H+ <=> Biotin + NADP+ + H2O (R10127, EC 1.-.-.-). Catalysed by biotin/methionine sulfoxide reductase: LI64_01255.

[Compounds on the reference map, across all species]
L-Lysine; Urea; Biotin; 7,8-Diaminononanoate; Pimeloyl-CoA; 8-Amino-7-oxononanoate; Malonyl-[acyl-carrier protein]; Biotinyl-CoA; Dethiobiotin; Pimelate; Biocytin; Biotinyl-5'-AMP; Holo-[carboxylase]; Malonyl-[acp] methyl ester; Pimeloyl-[acyl-carrier protein]; Pimeloyl-[acyl-carrier protein] methyl ester; 3-Ketoglutaryl-[acp] methyl ester; 3-Hydroxyglutaryl-[acp] methyl ester; Enoylglutaryl-[acp] methyl ester; Glutaryl-[acp] methyl ester; 3-Ketopimeloyl-[acp] methyl ester; 3-Hydroxypimeloyl-[acp] methyl ester; Enoylpimeloyl-[acp] methyl ester; Bisnorbiotin; Tetranorbiotin; Biotin sulfoxide; Biotin sulfone; Long-chain acyl-[acyl-carrier protein]; 8-Amino-7-(carboxyamino)nonanoate

[Modules complete in this genome]
- Biotin biosynthesis, pimeloyl-ACP/CoA => biotin (M00123)
- Pimeloyl-ACP biosynthesis, BioC-BioH pathway, malonyl-ACP => pimeloyl-ACP (M00572)

[Related pathways]
- Fatty acid biosynthesis; Lysine degradation
